Glycerol degradation via glycerol kinase pathway in Vibrio albus

Class: Polyol metabolism. Proteins placed by automatic annotation (unreviewed entries).

Sub-pathway: sn-glycerol 3-phosphate from glycerol
Step 1 of 1: glycerol kinase (EC 2.7.1.30). Genes: glpK (DI392_14715, A0A2U3B783)
  glycerol + ATP = sn-glycerol 3-phosphate + ADP + H(+) [RHEA:21644]

Sub-pathway: glycerone phosphate from sn-glycerol 3-phosphate (anaerobic route)
Step 1 of 1: glycerol-3-phosphate dehydrogenase (EC 1.1.5.3). Genes: glpB (DI392_14705, A0A2U3B793), DI392_14710 (A0A2U3B7A1)
  a quinone + sn-glycerol 3-phosphate = dihydroxyacetone phosphate + a quinol [RHEA:18977]
